S-adenosyl-L-methionine salvage II

Organism: Solanum lycopersicum
Source: TomatoCyc table of 20230103 (computationally predicted pathway/genome database)

Identifier: PWY-5041
Synonyms: activated methyl cycle; SAM cycle
Pathway class: S-adenosyl-L-methionine Biosynthesis
Evidence in the reference record: computational

Summary (from the reference record of this pathway):
About 20% of methionine is used as a building block of proteins, and the rest of the methionine pool is converted to S-adenosyl-L-methionine (SAM) which is a methyl donor used for many cellular transmethylation reactions. Utilization of the methyl group of SAM is coupled by recycling of the homocysteinyl moiety and regeneration of methionine via the S-adenosyl-L-methionine salvage II (SAM cycle), also known as the activated methyl cycle. Within the SAM cycle, upon donating the methyl group, SAM is converted to S-adenosyl-L-homocysteine (SAH). SAH is then hydrolyzed to homocysteine by SAH hydrolase. The SAH hydrolase reaction is reversible and the equilibrium favors the synthesis of SAH not the hydrolysis of SAH. Thus removal of the hydrolysis products, homocysteine and adenosine, is critical to continual the SAM cycle, which is achieved by metabolizing homocysteine to methione via methione synthase. SAM is then regenerated from methionine to finish the cycle. The pathway is believed to occur universally in many organisms and is located in the cytosol[PMID 15024005]. The SAM cycle was shown to operate in young tea leaves where caffeine biosynthesis also occurs. The methyl group donated by SAM and the adenosine released from SAH were both incorporated to caffeine [PMID 11418110]. The methyl group is used in the three N-methylation steps of caffeine biosynthesis, whereas adenosine is one of the sources of the purine ring of caffeine.

Reaction steps:
1. ATP + L-methionine + H2O => S-adenosyl-L-methionine + phosphate + diphosphate (EC 2.5.1.6; S-ADENMETSYN-RXN)
   enzyme: methionine adenosyltransferase, encoded by Solyc01g101060.4, Solyc09g008280.2, Solyc10g083970.1, Solyc12g099000.3
   follows step 4
2. S-adenosyl-L-methionine + a demethylated methyl acceptor => S-adenosyl-L-homocysteine + a methylated methyl acceptor + H+ (EC 2.1.1; RXN-7605)
   no enzyme is linked to this step in the database
3. S-adenosyl-L-homocysteine + H2O => L-homocysteine + adenosine (EC 3.3.1.1; ADENOSYLHOMOCYSTEINASE-RXN)
   enzyme: adenosylhomocysteinase, encoded by Solyc05g032820.3, Solyc09g092380.3, Solyc12g098500.2
4. 5-methyltetrahydropteroyl tri-L-glutamate + L-homocysteine => tetrahydropteroyl tri-L-glutamate + L-methionine (EC 2.1.1.14; HOMOCYSMET-RXN)
   enzyme: cobalamin-independent homocysteine transmethylase, encoded by Solyc01g009180.4, Solyc10g081510.2

Genes (9): SAM1, SAM3, Solyc10g083970, SAM2, Solyc05g032820, SAHH, Solyc12g098500, Solyc01g009180, ER69
